Pathway: Porphyrin metabolism - Sphingomonas morindae
KEGG pathway smor00860
Organism: Sphingomonas morindae (Prokaryotes > Bacteria > Alphaproteobacteria > Sphingomonas)
Projected from a reference pathway through KEGG orthologs, so not all of it need apply to this organism.
Only part of this genome's gene assignments is listed here.
Class: Metabolism > Metabolism of cofactors and vitamins

Cobalamin biosynthesis, aerobic, uroporphyrinogen III => precorrin 2 => cobyrinate a,c-diamide (module M00925, complete in this genome)
1. Uroporphyrinogen III => Precorrin 2. 2 S-Adenosyl-L-methionine + Uroporphyrinogen III <=> 2 S-Adenosyl-L-homocysteine + Precorrin 2 (R03194, EC 2.1.1.107). Catalysed by uroporphyrin-III C-methyltransferase: cobA (LHA26_01160).
2. Precorrin 2 => Precorrin 3A. S-Adenosyl-L-methionine + Precorrin 2 <=> S-Adenosyl-L-homocysteine + Precorrin 3A + H+ (R03948, EC 2.1.1.130). Catalysed by precorrin-2/cobalt-factor-2 C20-methyltransferase: cobI (LHA26_14855).
3. Precorrin 3A => Precorrin 3B. Precorrin 3A + Oxygen + NADH + H+ <=> Precorrin 3B + NAD+ + H2O (R05217, EC 1.14.13.83). Catalysed by precorrin-3B synthase: LHA26_14845.
4. Precorrin 3B => Precorrin 4. S-Adenosyl-L-methionine + Precorrin 3B <=> S-Adenosyl-L-homocysteine + Precorrin 4 (R05180, EC 2.1.1.131). Catalysed by precorrin-3B C17-methyltransferase / cobalt-factor III methyltransferase: cobJ (LHA26_14860).
5. Precorrin 4 => Precorrin 5. S-Adenosyl-L-methionine + Precorrin 4 <=> S-Adenosyl-L-homocysteine + Precorrin 5 (R05181, EC 2.1.1.133). Catalysed by precorrin-4/cobalt-precorrin-4 C11-methyltransferase: cobM (LHA26_14880).
6. Precorrin 5 => Precorrin 6X. Precorrin 6X + Acetate + S-Adenosyl-L-homocysteine <=> Precorrin 5 + S-Adenosyl-L-methionine + H2O (R05219, EC 2.1.1.152). Catalysed by precorrin-6A synthase: cobF (LHA26_14890).
7. Precorrin 6X => Precorrin 6Y. Precorrin 6Y + NADP+ <=> Precorrin 6X + NADPH + H+ (R05150, EC 1.3.1.54). Catalysed by precorrin-6A/cobalt-precorrin-6A reductase: LHA26_14865.
8. Precorrin 6Y => Precorrin 8X. 2 S-Adenosyl-L-methionine + Precorrin 6Y <=> 2 S-Adenosyl-L-homocysteine + Precorrin 8X + CO2 (R05149, EC 2.1.1.132). Catalysed by precorrin-6B C5,15-methyltransferase / cobalt-precorrin-6B C5,C15-methyltransferase: cbiE (LHA26_14870).
9. Precorrin 8X <=> Hydrogenobyrinate (R05177, EC 5.4.99.61). Catalysed by precorrin-8X/cobalt-precorrin-8 methylmutase: LHA26_14850.
10. Hydrogenobyrinate => Hydrogenobyrinate a,c diamide. Hydrogenobyrinate + 2 L-Glutamine + 2 ATP + 2 H2O <=> Hydrogenobyrinate a,c diamide + 2 Orthophosphate + 2 L-Glutamate + 2 ADP (R05224, EC 6.3.5.9). Catalysed by cobyrinic acid a,c-diamide synthase: LHA26_14885.
11. Hydrogenobyrinate a,c diamide => Cob(II)yrinate a,c diamide. Hydrogenobyrinate a,c diamide + Cobalt ion + ATP + H2O <=> Cob(II)yrinate a,c diamide + Orthophosphate + ADP + H+ (R05227, EC 6.6.1.2). Catalysed by cobaltochelatase CobN: cobN (LHA26_14840); cobaltochelatase CobS: cobS (LHA26_02370); cobaltochelatase CobT: cobT (LHA26_02365).

Cobalamin biosynthesis, anaerobic, uroporphyrinogen III => sirohydrochlorin => cobyrinate a,c-diamide (module M00924, partly present)
1. Uroporphyrinogen III => Precorrin 2. Reaction R03194 (cobA), as in step 1 of module M00925.
2. Precorrin 2 => Sirohydrochlorin. Reaction R03947.
3. Sirohydrochlorin => Cobalt-sirohydrochlorin. Reaction R05807.
4. Cobalt-sirohydrochlorin => Cobalt-factor III. Cobalt-sirohydrochlorin + S-Adenosyl-L-methionine <=> Cobalt-factor III + S-Adenosyl-L-homocysteine (R05808, EC 2.1.1.151). Catalysed by precorrin-2/cobalt-factor-2 C20-methyltransferase: cobI.
5. Cobalt-factor III => Cobalt-precorrin 4. S-Adenosyl-L-methionine + Cobalt-factor III + Reduced acceptor <=> S-Adenosyl-L-homocysteine + Cobalt-precorrin 4 + Acceptor (R11580, EC 2.1.1.272). Catalysed by precorrin-3B C17-methyltransferase / cobalt-factor III methyltransferase: cobJ.
6. Cobalt-precorrin 4 => Cobalt-precorrin 5A. Cobalt-precorrin 4 + S-Adenosyl-L-methionine <=> Cobalt-precorrin 5A + S-Adenosyl-L-homocysteine (R05810, EC 2.1.1.271). Catalysed by precorrin-4/cobalt-precorrin-4 C11-methyltransferase: cobM.
7. Cobalt-precorrin 5A => Cobalt-precorrin 5B. Cobalt-precorrin 5A + H2O <=> Cobalt-precorrin 5B + Acetaldehyde (R07772, EC 3.7.1.12). Catalysed by cobalt-precorrin 5A hydrolase: LHA26_14875.
8. Cobalt-precorrin 5B => Cobalt-precorrin 6. Reaction R07773.
9. Cobalt-precorrin 6 => Cobalt-dihydro-precorrin 6. Cobalt-precorrin 6 + NADH + H+ <=> Cobalt-dihydro-precorrin 6 + NAD+ (R05812, EC 1.3.1.106). Catalysed by precorrin-6A/cobalt-precorrin-6A reductase: LHA26_14865.
10. Cobalt-dihydro-precorrin 6 => Cobalt-precorrin 7. Cobalt-dihydro-precorrin 6 + S-Adenosyl-L-methionine <=> Cobalt-precorrin 7 + S-Adenosyl-L-homocysteine + CO2 (R07774, EC 2.1.1.196). Catalysed by precorrin-6B C5,15-methyltransferase / cobalt-precorrin-6B C5,C15-methyltransferase: cbiE.
11. Cobalt-precorrin 7 => Cobalt-precorrin 8. Cobalt-precorrin 7 + S-Adenosyl-L-methionine <=> Cobalt-precorrin 8 + S-Adenosyl-L-homocysteine (R07775, EC 2.1.1.289). Catalysed by precorrin-6B C5,15-methyltransferase / cobalt-precorrin-6B C5,C15-methyltransferase: cbiE.
12. Cobalt-precorrin 8 <=> Cobyrinate (R05814, EC 5.4.99.60). Catalysed by precorrin-8X/cobalt-precorrin-8 methylmutase: LHA26_14850.
13. Cobyrinate => Cob(II)yrinate a,c diamide. Cobyrinate + 2 L-Glutamine + 2 ATP + 2 H2O <=> Cob(II)yrinate a,c diamide + 2 L-Glutamate + 2 ADP + 2 Orthophosphate (R05815, EC 6.3.5.11). Catalysed by cobyrinic acid a,c-diamide synthase: LHA26_14885.

Cobalamin biosynthesis, cobyrinate a,c-diamide => cobalamin (module M00122, partly present)
1. Cob(II)yrinate a,c diamide => Adenosyl cobyrinate a,c diamide. 2 ATP + 2 Cob(II)yrinate a,c diamide + [Reduced NADPH---hemoprotein reductase] <=> 2 Triphosphate + 2 Adenosyl cobyrinate a,c diamide + [Oxidized NADPH---hemoprotein reductase] (R12184, EC 2.5.1.17). Catalysed by cob(I)alamin adenosyltransferase: LHA26_07030; cob(I)alamin adenosyltransferase: cobO (LHA26_07675).
2. Adenosyl cobyrinate a,c diamide => Adenosyl cobyrinate hexaamide. Adenosyl cobyrinate a,c diamide + 4 L-Glutamine + 4 ATP + 4 H2O <=> Adenosyl cobyrinate hexaamide + 4 L-Glutamate + 4 Orthophosphate + 4 ADP (R05225, EC 6.3.5.10). Catalysed by adenosylcobyric acid synthase: LHA26_07690.
3. Adenosyl cobyrinate hexaamide => Adenosyl cobinamide. ATP + Adenosyl cobyrinate hexaamide + (R)-1-Aminopropan-2-ol <=> ADP + Orthophosphate + Adenosyl cobinamide (R07302, EC 6.3.1.10). Catalysed by cobalamin biosynthesis protein CobC: LHA26_07670; adenosylcobinamide-phosphate synthase: LHA26_07685.
4. Adenosyl cobinamide => Adenosyl cobinamide phosphate. Adenosyl cobinamide + ATP <=> Adenosyl cobinamide phosphate + ADP (R05221, EC 2.7.1.156). Catalysed by adenosylcobinamide kinase / adenosylcobinamide-phosphate guanylyltransferase: cobU (LHA26_07660). Alternatively: Adenosyl cobinamide + GTP <=> Adenosyl cobinamide phosphate + GDP (R06558, EC 2.7.1.156). Catalysed by adenosylcobinamide kinase / adenosylcobinamide-phosphate guanylyltransferase: cobU.
- Alternative to steps 3-4: Adenosyl cobyrinate hexaamide => Adenosyl cobinamide phosphate. Adenosyl cobyrinate hexaamide + D-1-Aminopropan-2-ol O-phosphate + ATP <=> Adenosyl cobinamide phosphate + ADP + Orthophosphate (R06529, EC 6.3.1.10). Catalysed by cobalamin biosynthesis protein CobC: LHA26_07670; adenosylcobinamide-phosphate synthase: LHA26_07685.
5. Adenosyl cobinamide phosphate => Adenosine-GDP-cobinamide. Adenosyl cobinamide phosphate + GTP <=> Adenosine-GDP-cobinamide + Diphosphate (R05222, EC 2.7.7.62). Catalysed by adenosylcobinamide kinase / adenosylcobinamide-phosphate guanylyltransferase: cobU.
6. New starting compound: Dimethylbenzimidazole => N1-(5-Phospho-alpha-D-ribosyl)-5,6-dimethylbenzimidazole. Nicotinate D-ribonucleotide + Dimethylbenzimidazole <=> Nicotinate + N1-(5-Phospho-alpha-D-ribosyl)-5,6-dimethylbenzimidazole + H+ (R04148, EC 2.4.2.21). Catalysed by nicotinate-nucleotide--dimethylbenzimidazole phosphoribosyltransferase: cobT (LHA26_07695).
7. N1-(5-Phospho-alpha-D-ribosyl)-5,6-dimethylbenzimidazole => alpha-Ribazole. Reaction R04594.
8. Adenosine-GDP-cobinamide + alpha-Ribazole => Cobamide coenzyme. Cobamide coenzyme + GMP <=> Adenosine-GDP-cobinamide + alpha-Ribazole (R05223, EC 2.7.8.26). Catalysed by adenosylcobinamide-GDP ribazoletransferase: LHA26_07700.

Heme biosynthesis, plants and bacteria, glutamate => heme (module M00121, partly present)
1. L-Glutamate => L-Glutamyl-tRNA(Glu). tRNA(Glu) + L-Glutamate + ATP <=> L-Glutamyl-tRNA(Glu) + Diphosphate + AMP (R05578, EC 6.1.1.17). Catalysed by glutamyl-tRNA synthetase: LHA26_02425, gltX (LHA26_10595).
2. L-Glutamyl-tRNA(Glu) => (S)-4-Amino-5-oxopentanoate. Reaction R04109.
3. (S)-4-Amino-5-oxopentanoate => 5-Aminolevulinate. 5-Aminolevulinate <=> (S)-4-Amino-5-oxopentanoate (R02272, EC 5.4.3.8). Catalysed by glutamate-1-semialdehyde 2,1-aminomutase: LHA26_05795.
4. 5-Aminolevulinate => Porphobilinogen. 2 5-Aminolevulinate <=> Porphobilinogen + 2 H2O (R00036, EC 4.2.1.24). Catalysed by porphobilinogen synthase: hemB (LHA26_15595).
5. Porphobilinogen => Hydroxymethylbilane. 4 Porphobilinogen + H2O <=> Hydroxymethylbilane + 4 Ammonia (R00084, EC 2.5.1.61). Catalysed by hydroxymethylbilane synthase: hemC (LHA26_07470).
6. Hydroxymethylbilane => Uroporphyrinogen III. Reaction R03165.
7. Uroporphyrinogen III => Coproporphyrinogen III. Uroporphyrinogen III <=> Coproporphyrinogen III + 4 CO2 (R03197, EC 4.1.1.37). Catalysed by uroporphyrinogen decarboxylase: hemE (LHA26_07220).
8. Coproporphyrinogen III => Protoporphyrinogen IX. Coproporphyrinogen III + Oxygen <=> Protoporphyrinogen IX + 2 CO2 + 2 H2O (R03220, EC 1.3.3.3). Catalysed by coproporphyrinogen III oxidase: hemF (LHA26_13250).
9. Protoporphyrinogen IX => Protoporphyrin. Reaction R03222 or R09489 or R12605.
10. Protoporphyrin => Heme. Protoporphyrin + Fe2+ <=> Heme + 2 H+ (R00310, EC 4.98.1.1). Catalysed by protoporphyrin/coproporphyrin ferrochelatase: hemH (LHA26_06365).

Further reactions
- Coproporphyrin III => Fe-coproporphyrin III. Fe-coproporphyrin III + 2 H+ <=> Coproporphyrin III + Fe2+ (R11329, EC 4.99.1.9). Catalysed by protoporphyrin/coproporphyrin ferrochelatase: hemH.
- Glycine => 5-Aminolevulinate. Succinyl-CoA + Glycine <=> 5-Aminolevulinate + CoA + CO2 (R00830, EC 2.3.1.37). Catalysed by 5-aminolevulinate synthase: hemA (LHA26_13545).
- Cob(I)yrinate a,c diamide => Adenosyl cobyrinate a,c diamide. Cob(I)yrinate a,c diamide + ATP <=> Adenosyl cobyrinate a,c diamide + Triphosphate (R05220, EC 2.5.1.17). Catalysed by cob(I)alamin adenosyltransferase: LHA26_07030; cob(I)alamin adenosyltransferase: cobO.
- Uroporphyrinogen I => Coproporphyrinogen I. Uroporphyrinogen I <=> Coproporphyrinogen I + 4 CO2 (R04972, EC 4.1.1.37). Catalysed by uroporphyrinogen decarboxylase: hemE.
- Fe2+ => Fe3+. Oxygen + 4 Fe2+ + 4 H+ <=> 4 Fe3+ + 2 H2O (R00078, EC 1.16.3.1). Catalysed by bacterioferritin: bfr (LHA26_04015).
- Heme => Heme O. Heme + H2O + trans,trans-Farnesyl diphosphate <=> Heme O + Diphosphate (R07411, EC 2.5.1.141). Catalysed by heme o synthase: LHA26_10860.
- Heme O => Heme A. Heme O + H2O + 2 Acceptor <=> Heme A + 2 Reduced acceptor (R07412, EC 1.17.99.9). Catalysed by heme a synthase: LHA26_11275.
- Heme => Biliverdin-IX-delta + Fe2+. Heme + 3 Reduced acceptor + 3 Oxygen <=> Biliverdin-IX-delta + CO + Fe2+ + 3 Acceptor + 3 H2O (R11816, EC 1.14.99.58). Catalysed by heme oxygenase (biliverdin-IX-beta and delta-forming): LHA26_04060.
- Heme => Biliverdin-IX-beta + Fe2+. Heme + 3 Reduced acceptor + 3 Oxygen <=> Biliverdin-IX-beta + CO + Fe2+ + 3 Acceptor + 3 H2O (R11817, EC 1.14.99.58). Catalysed by heme oxygenase (biliverdin-IX-beta and delta-forming): LHA26_04060.
- Cob(I)alamin => Cobamide coenzyme. ATP + Cob(I)alamin <=> Triphosphate + Cobamide coenzyme (R01492, EC 2.5.1.17). Catalysed by cob(I)alamin adenosyltransferase: LHA26_07030; cob(I)alamin adenosyltransferase: cobO.
- Cobinamide => Adenosyl cobinamide. ATP + Cobinamide <=> Triphosphate + Adenosyl cobinamide (R07268, EC 2.5.1.17). Catalysed by cob(I)alamin adenosyltransferase: LHA26_07030; cob(I)alamin adenosyltransferase: cobO.

Modules complete in this genome
- Cobalamin biosynthesis, aerobic, uroporphyrinogen III => precorrin 2 => cobyrinate a,c-diamide (M00925)
